Organism: Suillus luteus UH-Slu-Lm8-n1. Proteins placed by automatic annotation (unreviewed entries).

Member. Genes: CY34DRAFT_811107 (A0A0D0AF02)
  ATP + H2O = ADP + phosphate + H(+) [RHEA:13065]
Other members. Genes: MEF1 (CY34DRAFT_802251, A0A0D0A487)

Pathway: polypeptide chain elongation (protein biosynthesis) in Suillus luteus UH-Slu-Lm8-n1.
